IMP biosynthesis via de novo pathway in Loxia curvirostra

Class: Purine metabolism. Proteins placed by automatic annotation (unreviewed entries).

Sub-pathway: 5-amino-1-(5-phospho-D-ribosyl)imidazole from N(2)-formyl-N(1)-(5-phospho-D-ribosyl)glycinamide
Step 2 of 2: phosphoribosylformylglycinamidine cyclo-ligase (EC 6.3.3.1); phosphoribosylamine--glycine ligase (EC 6.3.4.13); phosphoribosylglycinamide formyltransferase 1 (EC 2.1.2.2). Genes: Gart_1 (LOXCUR_R12194, A0A7K7ILE0), Gart_0 (LOXCUR_R09085, A0A7K7ILE9)
  2-formamido-N(1)-(5-O-phospho-beta-D-ribosyl)acetamidine + ATP = 5-amino-1-(5-phospho-beta-D-ribosyl)imidazole + ADP + phosphate + H(+) [RHEA:23032]
  5-phospho-beta-D-ribosylamine + glycine + ATP = N(1)-(5-phospho-beta-D-ribosyl)glycinamide + ADP + phosphate + H(+) [RHEA:17453]
  N(1)-(5-phospho-beta-D-ribosyl)glycinamide + (6R)-10-formyltetrahydrofolate = N(2)-formyl-N(1)-(5-phospho-beta-D-ribosyl)glycinamide + (6S)-5,6,7,8-tetrahydrofolate + H(+) [RHEA:15053]

Sub-pathway: 5-amino-1-(5-phospho-D-ribosyl)imidazole-4-carboxamide from 5-amino-1-(5-phospho-D-ribosyl)imidazole-4-carboxylate
Step 2 of 2: adenylosuccinate lyase (EC 4.3.2.2). Genes: Adsl (LOXCUR_R00488, A0A7K7IF85)
  (2S)-2-[5-amino-1-(5-phospho-beta-D-ribosyl)imidazole-4-carboxamido]succinate = 5-amino-1-(5-phospho-beta-D-ribosyl)imidazole-4-carboxamide + fumarate [RHEA:23920]
  N(6)-(1,2-dicarboxyethyl)-AMP = fumarate + AMP [RHEA:16853]

Sub-pathway: IMP from 5-formamido-1-(5-phospho-D-ribosyl)imidazole-4-carboxamide
Step 1 of 1: IMP cyclohydrolase (EC 3.5.4.10); phosphoribosylaminoimidazolecarboxamide formyltransferase (EC 2.1.2.3). Genes: Atic (LOXCUR_R05871, A0A7K7IR88)
  IMP + H2O = 5-formamido-1-(5-phospho-D-ribosyl)imidazole-4-carboxamide [RHEA:18445]
  (6R)-10-formyltetrahydrofolate + 5-amino-1-(5-phospho-beta-D-ribosyl)imidazole-4-carboxamide = 5-formamido-1-(5-phospho-D-ribosyl)imidazole-4-carboxamide + (6S)-5,6,7,8-tetrahydrofolate [RHEA:22192]
  10-formyldihydrofolate + 5-amino-1-(5-phospho-beta-D-ribosyl)imidazole-4-carboxamide = 5-formamido-1-(5-phospho-D-ribosyl)imidazole-4-carboxamide + 7,8-dihydrofolate [RHEA:59144]

Not placed at a step:
Other members. Genes: Airc (LOXCUR_R12966, A0A7K7ILH6)
